IMP biosynthesis via salvage pathway in Phoenicopterus ruber ruber

Class: Purine metabolism. Proteins placed by automatic annotation (unreviewed entries).

Sub-pathway: IMP from hypoxanthine
Step 1 of 1: hypoxanthine phosphoribosyltransferase (EC 2.4.2.8). Genes: N337_02850 (A0A091UD20)
  IMP + diphosphate = hypoxanthine + 5-phospho-alpha-D-ribose 1-diphosphate [RHEA:17973]
  GMP + diphosphate = guanine + 5-phospho-alpha-D-ribose 1-diphosphate [RHEA:25424]

Not placed at a step:
Other members. Genes: N337_11165 (A0A091TY69), N337_05997 (A0A091U3A0)
